Pathway: DNA replication - Stieleria magnilauensis
KEGG pathway smae03030
Organism: Stieleria magnilauensis (Prokaryotes > Bacteria > Planctomycetota > Stieleria)
Genes are placed on KEGG's reference pathway by orthology. The organism may not use every step.
Only part of this genome's gene assignments is listed here.
Class: Genetic Information Processing > Replication and repair

Genes
* ligA (TBK1r_18980): DNA ligase (NAD+) [K01972; EC 6.5.1.2]
* dnaB_1 (TBK1r_15240): replicative DNA helicase [K02314; EC 5.6.2.3]
* dnaB_2 (TBK1r_63550): replicative DNA helicase [K02314; EC 5.6.2.3]
* dnaG_4 (TBK1r_53260): DNA primase [K02316; EC 2.7.7.101]
* polA (TBK1r_20130): DNA polymerase I [K02335; EC 2.7.7.7]
* dnaE (TBK1r_53230): DNA polymerase III subunit alpha [K02337; EC 2.7.7.7]
* dnaN (TBK1r_00020): DNA polymerase III subunit beta [K02338; EC 2.7.7.7]
* dnaX_2 (TBK1r_65360): DNA polymerase III subunit delta' [K02341; EC 2.7.7.7]
* polC (TBK1r_09260): DNA polymerase III subunit epsilon [K02342; EC 2.7.7.7]
* dnaX_1 (TBK1r_35740): DNA polymerase III subunit gamma/tau [K02343; EC 2.7.7.7]
* ssb (TBK1r_04970): single-strand DNA-binding protein [K03111]
* rnhA_3 (TBK1r_73010): ribonuclease HI [K03469; EC 3.1.26.4]
